Lipopolysaccharide biosynthesis in Luteimonas wenzhouensis

Class: Bacterial outer membrane biogenesis. Proteins placed by automatic annotation (unreviewed entries).

Member: 3-deoxy-8-phosphooctulonate synthase (EC 2.5.1.55). Genes: kdsA (FQY79_04220, A0A5C5U4Y0)
  D-arabinose 5-phosphate + phosphoenolpyruvate + H2O = 3-deoxy-alpha-D-manno-2-octulosonate-8-phosphate + phosphate [RHEA:14053]
Member: Kdo2-lipid IVA acyltransferase (EC 2.3.1.241). Genes: lpxL (FQY79_14545, A0A5C5TTH7)
  an alpha-Kdo-(2->4)-alpha-Kdo-(2->6)-lipid IVA + a fatty acyl-[ACP] = an alpha-Kdo-(2->4)-alpha-Kdo-(2->6)-(acyl)-lipid IVA + holo-[ACP] [RHEA:69396]
